Carbohydrate-active enzymes of one genome, by CAZy family (locus or protein name [GenBank protein]).
Glycoside Hydrolases (GH) in 15 proteins; GlycosylTransferases (GT) in 27 proteins; Carbohydrate Esterases (CE) in 3 proteins; Carbohydrate-Binding Modules (CBM) in 4 proteins

GH3
  QEZ63_11095 (NagZ) [WGQ34430.1]
GH23
  QEZ63_02040 [WGQ35958.1]
  QEZ63_03765 [WGQ36283.1]
GH23+CBM50+CBM50
  QEZ63_14095 [WGQ34992.1]
GH24
  QEZ63_08475 [WGQ37152.1]
GH31
  QEZ63_04165 [WGQ36360.1]
GH73
  QEZ63_06115 (FlgJ) [WGQ36715.1]
GH88
  QEZ63_07765 [WGQ37022.1]
GH102
  QEZ63_01395 [WGQ35833.1]
GH103
  QEZ63_11215 (MltB) [WGQ34454.1]
GHnc
  QEZ63_02650 [WGQ36074.1]
  QEZ63_09030 [WGQ34043.1]
  QEZ63_15165 [WGQ35196.1]
  QEZ63_09510 (MltG) [WGQ34137.1]
GT2
  QEZ63_08400 (PgaC) [WGQ37140.1]
  QEZ63_03405 [WGQ36218.1]
  QEZ63_15350 [WGQ35229.1]
  QEZ63_05730 [WGQ36649.1]
  QEZ63_03940 [WGQ36317.1]
GT4
  QEZ63_03170 [WGQ36173.1]
  QEZ63_05720 [WGQ36647.1]
  QEZ63_16195 [WGQ35389.1]
  QEZ63_05745 [WGQ36652.1]
  QEZ63_03165 [WGQ37200.1]
  QEZ63_05740 [WGQ36651.1]
GT4+GT4
  QEZ63_03175 [WGQ36174.1]
GT9
  QEZ63_01200 (WaaC) [WGQ35802.1]
  QEZ63_05760 (fragment) [WGQ36655.1]
GT9+GT32
  QEZ63_02785 (fragment) [WGQ36101.1]
GT19
  QEZ63_09580 (LpxB) [WGQ37249.1]
GT20
  QEZ63_14165 [WGQ35006.1]
GT28
  QEZ63_04080 (MurG) [WGQ36344.1]
GT30
  QEZ63_01205 [WGQ35803.1]
GT51
  QEZ63_16560 [WGQ35458.1]
  QEZ63_10345 (PbpC) [WGQ34296.1]
  QEZ63_14535 (MtgA) [WGQ35074.1]
GT104
  QEZ63_05205 (EarP) [WGQ36550.1]
GT119
  QEZ63_04075 (FtsW) [WGQ36343.1]
  QEZ63_14700 (RodA) [WGQ35105.1]
GT121
  QEZ63_15390 [WGQ35237.1]
CE4
  QEZ63_10870 (PuuE) [WGQ34390.1]
CE4+GH153
  QEZ63_08405 (PgaB) [WGQ37141.1]
CE11
  QEZ63_04110 (LpxC) [WGQ36350.1]
CBM50
  QEZ63_02405 (LysM) [WGQ36030.1]
  QEZ63_16940 [WGQ35531.1]
  QEZ63_09935 [WGQ34216.1]

Name of this entry: Alcaligenes faecalis ZS_1.